Acetyl-CoA biosynthesis in Candidatus Nucleicultrix amoebiphila FS5

Class: Metabolic intermediate biosynthesis. Proteins placed by automatic annotation (unreviewed entries).

Sub-pathway: acetyl-CoA from acetate
Step 1 of 2: acetate kinase (EC 2.7.2.1). Genes: ackA (GQ61_03440, A0A1W6N428)
  acetate + ATP = acetyl phosphate + ADP [RHEA:11352]
